One subsystem of EMBL GEMs Corynebacterium aquilae DSM 44791 S 613, a genome-scale metabolic model of Corynebacterium aquilae DSM 44791 S 613: 12 reactions and 11 genes.
The model file names no subsystems; reactions are grouped by the subsystem or pathway that their identifiers have in BiGG, VMH, KEGG or MetaCyc, so a group may be only a fragment of its pathway.

1. Homoserine O trans acetylase, EC 2.3.1.31
   Acetyl-CoA + L-Homoserine <=> CoA + O Acetyl L homoserine  (cytosol)
   Genes: WP_075724888.1

2. Metb1, EC 2.5.1.48
   L-Cysteine + O Acetyl L homoserine => Acetate + L-Cystathionine + H+  (cytosol)

3. Cystathionine b-lyase, EC 4.4.1.8
   L-Cystathionine + H2O => L-Homocysteine + Ammonium + Pyruvate  (cytosol)
   Genes: WP_075724903.1 or WP_075727042.1

4. Adenosylhomocysteinase, EC 3.3.1.1
   S-Adenosyl-L-homocysteine + H2O <=> Adenosine + L-Homocysteine  (cytosol)
   Genes: WP_075725029.1

5. Homocysteine S-methyltransferase, EC 2.1.1.10
   S-Adenosyl-L-methionine + L-Homocysteine => S-Adenosyl-L-homocysteine + H+ + L-Methionine  (cytosol)
   Genes: WP_075724570.1

6. Cytosine 5 methyltransferase, EC 2.1.1.37
   S-Adenosyl-L-methionine + Cytosine <=> S-Adenosyl-L-homocysteine + H+ + 5-Methylcytosine  (cytosol)

7. Methionine adenosyltransferase, EC 2.5.1.6
   ATP + H2O + L-Methionine => S-Adenosyl-L-methionine + Phosphate + Diphosphate  (cytosol)
   Genes: WP_075726308.1

8. Methionine oxidation (spontaneous)
   Hydrogen peroxide + L-Methionine => H2O + L-Methionine Sulfoxide  (cytosol)
   Genes: none (spontaneous)

9. L-methionine-S-oxide reductase, EC 1.8.4.14
   L-Methionine Sulfoxide + Reduced thioredoxin => H2O + L-Methionine + Oxidized thioredoxin  (cytosol)
   Genes: (WP_075728027.1 and WP_075728071.1) or (WP_075728027.1 and WP_075728148.1)

10. Methionine oxidation 2 (spontaneous)
   Hydrogen peroxide + L-Methionine => H2O + L-methionine-R-sulfoxide  (cytosol)
   Genes: none (spontaneous)

11. L-methionine-R-sulfoxide reductase, EC 1.8.4.14
   L-methionine-R-sulfoxide + Reduced thioredoxin => H2O + L-Methionine + Oxidized thioredoxin  (cytosol)
   Genes: WP_075726418.1

12. Methionine synthase, EC 2.1.1.13
   5-Methyltetrahydrofolate + L-Homocysteine => H+ + L-Methionine + 5,6,7,8-Tetrahydrofolate  (cytosol)
   Genes: WP_075726170.1

Genes: WP_075725029.1, WP_075724903.1, WP_075727042.1, WP_075724570.1, WP_075724888.1, WP_075726308.1, WP_075726170.1, WP_075728027.1, WP_075728071.1, WP_075728148.1, WP_075726418.1

Subsystem: Methionine Metabolism